Thiamine diphosphate biosynthesis in Acidaminococcus fermentans DSM 20731

Class: Cofactor biosynthesis. Proteins placed by automatic annotation (unreviewed entries).

Sub-pathway: 4-methyl-5-(2-phosphoethyl)-thiazole from 5-(2-hydroxyethyl)-4-methylthiazole
Step 1 of 1: hydroxyethylthiazole kinase (EC 2.7.1.50). Genes: thiM (Acfer_0804, D2RJE0)
  5-(2-hydroxyethyl)-4-methylthiazole + ATP = 4-methyl-5-(2-phosphooxyethyl)-thiazole + ADP + H(+) [RHEA:24212]

Sub-pathway: thiamine phosphate from 4-amino-2-methyl-5-diphosphomethylpyrimidine and 4-methyl-5-(2-phosphoethyl)-thiazole
Step 1 of 1: thiamine phosphate synthase (EC 2.5.1.3). Genes: thiE (Acfer_0463, D2RIG4)
  4-methyl-5-(2-phosphooxyethyl)-thiazole + 4-amino-2-methyl-5-(diphosphooxymethyl)pyrimidine + H(+) = thiamine phosphate + diphosphate [RHEA:22328]
  2-(2-carboxy-4-methylthiazol-5-yl)ethyl phosphate + 4-amino-2-methyl-5-(diphosphooxymethyl)pyrimidine + 2 H(+) = thiamine phosphate + CO2 + diphosphate [RHEA:47848]
  2-[(2R,5Z)-2-carboxy-4-methylthiazol-5(2H)-ylidene]ethyl phosphate + 4-amino-2-methyl-5-(diphosphooxymethyl)pyrimidine + 2 H(+) = thiamine phosphate + CO2 + diphosphate [RHEA:47844]

Not placed at a step:
Member: phosphomethylpyrimidine synthase (EC 4.1.99.17). Genes: thiC (Acfer_0488, D2RII9)
  5-amino-1-(5-phospho-beta-D-ribosyl)imidazole + S-adenosyl-L-methionine = 4-amino-2-methyl-5-(phosphooxymethyl)pyrimidine + CO + 5'-deoxyadenosine + formate + L-methionine + 3 H(+) [RHEA:24840]
